L-homocysteine biosynthesis in Brevibacterium luteolum

Class: Amino-acid biosynthesis. Proteins placed by automatic annotation (unreviewed entries).

Sub-pathway: L-homocysteine from S-adenosyl-L-homocysteine
Step 1 of 1: adenosylhomocysteinase (EC 3.13.2.1). Genes: ahcY (CJ198_12060, A0A2N6PF13)
  S-adenosyl-L-homocysteine + H2O = L-homocysteine + adenosine [RHEA:21708]
